Fusarium venenatum A3/5 draft: iJB1325 (CBS 513.88) transferred, no curation (MGuo-Lab/Fvenenatum-GEM): Reactions with no subsystem (part 5 of 8)
Organism: Fusarium venenatum
1494 reactions and 886 genes.

706. Dehydration of Aurasperone B to Aurasperone A
   Aurasperone B → 2 H2O + Aurasperone A  (cytoplasm)

707. Dehydration of Aurasperone B to Fonsecinone A
   Aurasperone B → 2 H2O + Fonsecinone A  (cytoplasm)

708. Dehydration of Aurasperone B to Fonsecinone C isomer
   Aurasperone B → H2O + Recycled fonsecinone C  (cytoplasm)

709. Dehydration of Aurasperone B to Fonsecinone B isomer
   Aurasperone B → H2O + Recycled fonsecinone B  (cytoplasm)

710. Dehydration of Aurasperone B to Asperpyrone B
   Aurasperone B → 2 H2O + Asperpyrone B  (cytoplasm)

711. Dehydration of Aurasperone B to Asperpyrone C
   Aurasperone B → 2 H2O + Asperpyrone C  (cytoplasm)

712. Methylation of ywa1
   S-Adenosyl-L-methionine + YWA1 → S-Adenosyl-L-homocysteine + Fonsecin  (cytoplasm)

713. Dehydration of ywa1
   YWA1 → H2O + Norrubrofusarin  (cytoplasm)

714. Methylation of Norrubrofusarin
   S-Adenosyl-L-methionine + Norrubrofusarin → S-Adenosyl-L-homocysteine + Rubrofusarin  (cytoplasm)

715. Methylation of Rubrofusarin
   S-Adenosyl-L-methionine + Rubrofusarin → S-Adenosyl-L-homocysteine + Rubrofusarin B  (cytoplasm)

716. Cyclization to SMINT2
   Common intermediate in naphtha-gamma-pyrone and melanine synthesis ⇌ Cyclization product of SMINT1; Isomer to YWA1  (cytoplasm)

717. Polyketide chain shortening
   H2O + Common intermediate in naphtha-gamma-pyrone and melanine synthesis → Acetoacetate + 1,3,6,8-Tetrahydroxynaphthalene  (cytoplasm)

718. PKS for the production of TAN-1612
   Acetyl coenzyme A + 9 Malonyl coenzyme A + NADPH + Oxygen → 9 CO2 + 10 CoA + 3 H2O + NADP+ + Non-methylated TAN-1612  (cytoplasm)

719. Methylation to TAN-1612
   S-Adenosyl-L-methionine + Non-methylated TAN-1612 → S-Adenosyl-L-homocysteine + TAN-1612  (cytoplasm)

720. PKS AdaA with AdaC KO
   Acetyl coenzyme A + 9 Malonyl coenzyme A → 9 CO2 + 10 CoA + H2O + Alternative product in AdaC knockout  (cytoplasm)

721. Decarboxylation to alternative product in AdaC KO
   Alternative product in AdaC knockout → CO2 + Decarboxylated alternative product in AdaC knockout  (cytoplasm)

722. Formation of FK17-P2a
   Acetyl coenzyme A + 5 Malonyl coenzyme A + 2 NADPH + S-Adenosyl-L-methionine → 5 CO2 + 6 CoA + H2O + 2 NADP+ + S-Adenosyl-L-homocysteine + FK17-P2a  (cytoplasm)

723. Hydroxylationa and cyclization of FK17-P2a
   NADPH + Oxygen + FK17-P2a → 2 H2O + NADP+ + Azanigerone E  (cytoplasm)

724. Synthesis of the 2,4-dimethylhexanoyl chain and attachement to azanigerone E
   Acetyl coenzyme A + 2 Malonyl coenzyme A + 4 NADPH + 2 S-Adenosyl-L-methionine + Azanigerone E → 2 CO2 + 3 CoA + 2 H2O + 4 NADP+ + 2 S-Adenosyl-L-homocysteine + Azanigerone B  (cytoplasm)

725. Oxidation of Azanigerone B to Azanigerone C
   NADPH + Oxygen + Azanigerone B → H2O + NADP+ + Azanigerone C  (cytoplasm)

726. Oxidative cleavage of the sidechain of Azanigerone C
   NAD+ + NADPH + Oxygen + Azanigerone C → Acetaldehyde + H2O + NADH + NADP+ + Azanigerone A  (cytoplasm)

727. Formation of Azanigerone D by reaction of Azanigerone A with NH4
   Ammonium + Azanigerone A → Intracellular protons + H2O + Azanigerone D  (cytoplasm)

728. N-hydroxyornithine acetyltransferase, EC 2.3.1.-
   Acetyl coenzyme A + N5-hydroxy-L-ornithine → CoA + N5-Acetyl-N5-hydroxy-L-ornithine  (cytoplasm)
   Genes: A0A2L2TTM0

729. Ferrichrome synthetase
   3 ATP + 3 Glycine + 3 N5-Acetyl-N5-hydroxy-L-ornithine → 3 AMP + Ferrichrome (no iron bound); Deferrichrome + 3 H2O + 3 Pyrophosphate  (cytoplasm)
   Genes: A0A2L2U2S0

730. Type III PKS
   Acetyl coenzyme A + 2 Malonyl coenzyme A → 2 CO2 + 3 CoA + Triacetate lactone  (cytoplasm)
   Genes: EDB82DRAFT_523210

731. Type III PKS
   Acetyl coenzyme A + 3 Malonyl coenzyme A → 3 CO2 + 4 CoA + Tetraacetic acid lactone  (cytoplasm)
   Genes: EDB82DRAFT_523210

732. caaA PKS
   Acetyl coenzyme A + (S)-Malate + 2 Malonyl coenzyme A → Carlosic acid + 2 CO2 + 3 CoA  (cytoplasm)

733. Decarboxylation of carlosic acid
   Carlosic acid → CO2 + Demethyl-decarboxy agglomerin F  (cytoplasm)
   Genes: A0A2L2TIB8

734. Dioxigenation of decarboxylated carlosic acid
   Demethyl-decarboxy agglomerin F + Oxygen → Demethyl agglomerin F  (cytoplasm)

735. DtbA PKS
   Acetyl coenzyme A + 3 Malonyl coenzyme A + 2 S-Adenosyl-L-methionine → 2,4-dihydroxy-3,5,6-trimethylbenzaldehyde + 3 CO2 + 4 CoA + 2 S-Adenosyl-L-homocysteine  (cytoplasm)

736. vanillin dehydrogenase, EC 1.2.1.67
   H2O + NAD+ + Vanillin ⇌ NADH + Vanillate  (cytoplasm)
   Genes: EDB82DRAFT_99474

737. vanillate decarboxylase
   Vanillate → CO2 + Guaiacol  (cytoplasm)
   Genes: A0A2L2SSX8 and A0A2L2TCJ4

738. S-adenosyl-L-methionine:catechol O-methyltransferase, EC 2.1.1.6
   Guaiacol + NADPH + Oxygen → Catechol + Formaldehyde + H2O + NADP+  (cytoplasm)
   Genes: A0A2L2TL34

739. Alcohol dehydrogenase, EC 1.1.1.1
   Methanol + NAD+ ⇌ Formaldehyde + NADH  (cytoplasm)
   Genes: EDB82DRAFT_307247 or EDB82DRAFT_538868 or EDB82DRAFT_436211 or EDB82DRAFT_486588 or EDB82DRAFT_440732 or A0A2L2TRR6 or EDB82DRAFT_515967 or EDB82DRAFT_307247 or EDB82DRAFT_463055 or A0A2L2TP57 or EDB82DRAFT_538868

740. Aconitate hydratase, EC 4.2.1.3
   Citrate ⇌ cis-Aconitate + H2O  (cytoplasm)

741. Aconitate hydratase, EC 4.2.1.3
   cis-Aconitate + H2O ⇌ Isocitrate  (cytoplasm)

742. Argininosuccinate synthase, EC 6.3.4.5
   L-Aspartate + ATP + L-Citrulline → AMP + Argininosuccinate + Pyrophosphate  (cytoplasm)
   Genes: A0A2L2SPN0 or EDB82DRAFT_562079

743. Aspartate kinase, EC 2.7.2.4
   L-Aspartate + ATP → ADP + 4-Phospho-L-aspartate  (cytoplasm)
   Genes: A0A2L2SV57

744. Aspartic beta semi-aldehyde dehydrogenase, aspartate semialdehyde dehydrogenase, EC 1.2.1.11
   4-Phospho-L-aspartate + NADPH → L-Aspartate 4-semialdehyde + NADP+ + Orthophosphate  (cytoplasm)
   Genes: EDB82DRAFT_443704

745. Homoserine dehydrogenase I, EC 1.1.1.3
   L-Aspartate 4-semialdehyde + NADH ⇌ L-Homoserine + NAD+  (cytoplasm)
   Genes: EDB82DRAFT_528085

746. Homoserine kinase, EC 2.7.1.39
   ATP + L-Homoserine → ADP + O-Phospho-L-homoserine  (cytoplasm)
   Genes: EDB82DRAFT_483409

747. Threonine synthase, EC 4.2.3.1
   H2O + O-Phospho-L-homoserine → Orthophosphate + L-Threonine  (cytoplasm)
   Genes: EDB82DRAFT_514398

748. Threonine dehydratase, EC 4.3.1.19
   L-Threonine → Ammonia + 2-Oxobutanoate  (cytoplasm)
   Genes: A0A2L2T031 or EDB82DRAFT_493300 or A0A2L2T031

749. Aminoacyl-tRNA synthetase (Thr)
   ATP + L-Threonine + Aminoacyl-tRNA (Thr) → Aminoacyl-tRNA (Thr) loaded + AMP + Pyrophosphate  (cytoplasm)
   Genes: EDB82DRAFT_472013

750. Aspartate alpha-decarboxylase, EC 4.1.1.11
   L-Aspartate → CO2 + beta-Alanine  (cytoplasm)
   Genes: A0A2L2SZQ2 or A0A2L2SZQ2

751. Pantoate-B-alanine ligase, EC 6.3.2.1
   ATP + (R)-Pantoate + beta-Alanine → AMP + (R)-Pantothenate + Pyrophosphate  (cytoplasm)
   Genes: EDB82DRAFT_186634

752. Pantothenate kinase, EC 2.7.1.33
   ATP + (R)-Pantothenate → D-4'-Phosphopantothenate + ADP  (cytoplasm)
   Genes: EDB82DRAFT_523516

753. L-aminoacid oxidase, EC 1.4.3.16
   L-Aspartate + Oxygen → Hydrogen peroxide + Iminoaspartate  (cytoplasm)

754. Aminoacyl-tRNA synthetase (Asp)
   L-Aspartate + ATP + Aminoacyl-tRNA (Asp) → Aminoacyl-tRNA (Asp) loaded + AMP + Pyrophosphate  (cytoplasm)
   Genes: EDB82DRAFT_451323 or EDB82DRAFT_421398 or A0A2L2T157 or EDB82DRAFT_497122

755. L-ornithine N5-monooxygenase (NADPH), EC 1.14.13.195
   NADPH + Oxygen + L-Ornithine → H2O + N5-hydroxy-L-ornithine + NADP+  (cytoplasm)
   Genes: A0A2L2TFC9

756. Ornithine decarboxylase, EC 4.1.1.17
   L-Ornithine → CO2 + Putrescine  (cytoplasm)
   Genes: EDB82DRAFT_480492

757. Urea carboxylase, EC 6.3.4.6
   ATP + CO2 + H2O + Urea → ADP + Orthophosphate + Urea-1-carboxylate  (cytoplasm)
   Genes: A0A2L2U4R8

758. Allophanate hydrolase, EC 3.5.1.54
   H2O + Urea-1-carboxylate → 2 CO2 + 2 Ammonia  (cytoplasm)

759. urease, EC 3.5.1.5
   H2O + Urea → CO2 + 2 Ammonia  (cytoplasm)
   Genes: A0A2L2T1H4 or EDB82DRAFT_314111

760. Aminoacyl-tRNA synthetase (Arg)
   L-Arginine + ATP + Aminoacyl-tRNA (Arg) → Aminoacyl-tRNA (Arg) loaded + AMP + Pyrophosphate  (cytoplasm)
   Genes: A0A2L2TAN6

761. Inosine-5'-monophosphate dehydrogenase, EC 1.1.1.205
   H2O + IMP + NAD+ ⇌ NADH + Xanthosine 5'-phosphate  (cytoplasm)
   Genes: EDB82DRAFT_93279

762. 5'-nucleotidase, EC 3.1.3.5
   H2O + Xanthosine 5'-phosphate → Orthophosphate + Xanthosine  (cytoplasm)
   Genes: A0A2L2TIM1

763. 5'-nucleotidase, EC 3.1.3.5
   H2O + IMP → Inosine + Orthophosphate  (cytoplasm)
   Genes: A0A2L2TIM1

764. Purine nucleosidase/purine nucleoside hydrolase, EC 3.2.2.1
   H2O + Inosine → Hypoxanthine + D-Ribose  (cytoplasm)
   Genes: EDB82DRAFT_522097

765. Hypoxanthine phosphoribosyltransferase, EC 2.4.2.8
   Hypoxanthine + 5-Phospho-alpha-D-ribose 1-diphosphate → IMP + Pyrophosphate  (cytoplasm)
   Genes: A0A2L2T876

766. purine nucleosidase, EC 3.2.2.1
   H2O + IMP → Hypoxanthine + D-Ribose 5-phosphate  (cytoplasm)
   Genes: EDB82DRAFT_522097

767. Inosine kinase, EC 2.7.1.73
   ATP + Inosine → ADP + IMP  (cytoplasm)

768. Imidazoleglycerol-phosphate dehydratase, EC 4.2.1.19
   D-erythro-1-(Imidazol-4-yl)glycerol 3-phosphate → H2O + 3-(Imidazol-4-yl)-2-oxopropyl phosphate  (cytoplasm)
   Genes: EDB82DRAFT_515575

769. UPRTase, uracil phosphoribosyltransferase (furA), EC 2.4.2.9
   5-Phospho-alpha-D-ribose 1-diphosphate + Uracil → Pyrophosphate + UMP  (cytoplasm)
   Genes: EDB82DRAFT_431845 or EDB82DRAFT_575621 or EDB82DRAFT_431845

770. Xanthine-guanine phosphoribosyltransferase, EC 2.4.2.22
   5-Phospho-alpha-D-ribose 1-diphosphate + Xanthine → Pyrophosphate + Xanthosine 5'-phosphate  (cytoplasm)
   Genes: A0A2L2T876

771. Non Enz
   H2O + 5-Phospho-alpha-D-ribose 1-diphosphate → Orthophosphate + D-ribose 1,5-bisphosphate  (cytoplasm)

772. Non Enz
   H2O + D-ribose 1,5-bisphosphate → Orthophosphate + D-Ribose 1-phosphate  (cytoplasm)

773. Acyl-ACP-hydrolase, EC 3.1.2.14
   Octadecadienoyl-[acyl-carrier protein] + H2O → Acyl-carrier protein + Octadecadienoate; Linoleic acid + Intracellular protons  (cytoplasm)

774. Acyl-ACP-hydrolase, EC 3.1.2.14
   Octadecenoyl-[acyl-carrier protein] + H2O → Acyl-carrier protein + Octadecenoate; Oleic acid  (cytoplasm)

775. Acyl-ACP-hydrolase, EC 3.1.2.14
   Octadecanoyl-[acyl-carrier protein] + H2O → Acyl-carrier protein + Stearate  (cytoplasm)

776. Fatty-acid synthase, EC 2.3.1.85
   Hexadecanoyl-[acyl-carrier protein] + Malonyl-[acyl-carrier protein] + 2 NADPH → Acyl-carrier protein + Octadecanoyl-[acyl-carrier protein] + CO2 + H2O + 2 NADP+  (cytoplasm)

777. C160-CoA 9-desaturase, EC 1.14.19.1
   Hexadecanoyl-[acyl-carrier protein] + NADH + Oxygen → Palmitoyl-[acyl-carrier protein] + 2 H2O + NAD+  (cytoplasm)
   Genes: EDB82DRAFT_331954 or EDB82DRAFT_331954

778. C160-CoA 12-desaturase, EC 1.14.19.3
   Palmitoyl-[acyl-carrier protein] + NADH + Oxygen → Hexadecadienoyl-[acyl-carrier protein] + 2 H2O + NAD+  (cytoplasm)
   Genes: EDB82DRAFT_431638 or EDB82DRAFT_431638

779. Acyl-ACP-hydrolase, EC 3.1.2.14
   Hexadecadienoyl-[acyl-carrier protein] + H2O → Acyl-carrier protein + Hexadecadienoate  (cytoplasm)

780. Acyl-ACP-hydrolase, EC 3.1.2.14
   Palmitoyl-[acyl-carrier protein] + H2O → Acyl-carrier protein + Hexadecenoate; Palmitoleic acid  (cytoplasm)

781. Acyl-ACP-hydrolase, EC 3.1.2.14
   Hexadecanoyl-[acyl-carrier protein] + H2O → Acyl-carrier protein + Palmitate  (cytoplasm)

782. Fatty-acid synthase, EC 2.3.1.85
   Tetradecanoyl-[acyl-carrier protein] + Malonyl-[acyl-carrier protein] + 2 NADPH → Acyl-carrier protein + Hexadecanoyl-[acyl-carrier protein] + CO2 + H2O + 2 NADP+  (cytoplasm)

783. C160-CoA 9-desaturase, EC 1.14.19.1
   Tetradecanoyl-[acyl-carrier protein] + NADH + Oxygen → Tetradecenoyl-[acyl-carrier protein] + 2 H2O + NAD+  (cytoplasm)
   Genes: EDB82DRAFT_331954 or EDB82DRAFT_331954

784. Acyl-ACP-hydrolase, EC 3.1.2.14
   Tetradecenoyl-[acyl-carrier protein] + H2O → Acyl-carrier protein + Tetradecenoate  (cytoplasm)

785. Acyl-ACP-hydrolase, EC 3.1.2.14
   Tetradecanoyl-[acyl-carrier protein] + H2O → Acyl-carrier protein + Myristic acid  (cytoplasm)

786. Fatty-acid synthase, EC 2.3.1.85
   Pentadecanoic acid-[acyl-carrier protein] + Malonyl-[acyl-carrier protein] + 2 NADPH → Acyl-carrier protein + Heptadecanoic acid-[acyl-carrier protein] + CO2 + H2O + 2 NADP+  (cytoplasm)

787. Acyl-ACP-hydrolase, EC 3.1.2.14
   Pentadecanoic acid-[acyl-carrier protein] + H2O → Acyl-carrier protein + Pentadecanoate  (cytoplasm)

788. Fatty-acid synthase, EC 2.3.1.85
   Tridecanoyl-[acyl-carrier protein] + Malonyl-[acyl-carrier protein] + 2 NADPH → Acyl-carrier protein + Pentadecanoic acid-[acyl-carrier protein] + CO2 + H2O + 2 NADP+  (cytoplasm)

789. Fatty-acid synthase, EC 2.3.1.85
   Undecanoyl-[acyl-carrier protein] + Malonyl-[acyl-carrier protein] + 2 NADPH → Acyl-carrier protein + Tridecanoyl-[acyl-carrier protein] + CO2 + H2O + 2 NADP+  (cytoplasm)

790. Fatty-acid synthase, EC 2.3.1.85
   Nonanoyl-[acyl-carrier protein] + Malonyl-[acyl-carrier protein] + 2 NADPH → Acyl-carrier protein + Undecanoyl-[acyl-carrier protein] + CO2 + H2O + 2 NADP+  (cytoplasm)

791. Fatty-acid synthase, EC 2.3.1.85
   Heptanoyl-[acyl-carrier protein] + Malonyl-[acyl-carrier protein] + 2 NADPH → Acyl-carrier protein + Nonanoyl-[acyl-carrier protein] + CO2 + H2O + 2 NADP+  (cytoplasm)

792. Fatty-acid synthase, EC 2.3.1.85
   Pentanoyl-[acyl-carrier protein] + Malonyl-[acyl-carrier protein] + 2 NADPH → Acyl-carrier protein + Heptanoyl-[acyl-carrier protein] + CO2 + H2O + 2 NADP+  (cytoplasm)

793. Fatty-acid synthase, EC 2.3.1.85
   Malonyl-[acyl-carrier protein] + 2 NADPH + Propanoyl-[acyl-carrier protein] → Acyl-carrier protein + Pentanoyl-[acyl-carrier protein] + CO2 + H2O + 2 NADP+  (cytoplasm)

794. Fatty-acid synthase, EC 2.3.1.85
   Butanoyl-[acyl-carrier protein] + Malonyl-[acyl-carrier protein] + 2 NADPH → Acyl-carrier protein + Hexanoyl-[acyl-carrier protein] + CO2 + H2O + 2 NADP+  (cytoplasm)

795. 3-oxoacyl-[acyl-carrier-protein] synthase, EC 2.3.1.41
   Hexanoyl-[acyl-carrier protein] + Malonyl-[acyl-carrier protein] → Acyl-carrier protein + 3-oxooctanoyl-[acyl-carrier protein] + CO2  (cytoplasm)
   Genes: A0A2L2T2F4

796. 3-oxoacyl-[acyl-carrier-protein] reductase, EC 1.1.1.100
   3-oxooctanoyl-[acyl-carrier protein] + NADPH → 3-hydroxyoctanoyl-[acyl-carrier protein] + NADP+  (cytoplasm)
   Genes: EDB82DRAFT_519267 or EDB82DRAFT_158560 or EDB82DRAFT_481754 or EDB82DRAFT_27910 or EDB82DRAFT_500029 or A0A2L2TXR3 or A0A2L2TF83 or EDB82DRAFT_510237 or A0A2L2TA88 or EDB82DRAFT_518372

797. Fatty-acid synthase, EC 2.3.1.85
   3-hydroxyoctanoyl-[acyl-carrier protein] → Oct-2-enoyl-[acyl-carrier protein] + H2O  (cytoplasm)

798. Enoyl-ACP reductase, EC 1.3.1.9
   Oct-2-enoyl-[acyl-carrier protein] + NADPH → Octanoyl-[acyl-carrier protein] + NADP+  (cytoplasm)
   Genes: EDB82DRAFT_495440 or A0A2L2SSI0 or A0A2L2TMC6

799. 3-oxoacyl-[acyl-carrier-protein] synthase, EC 2.3.1.41
   Octanoyl-[acyl-carrier protein] + Malonyl-[acyl-carrier protein] → Acyl-carrier protein + 3-oxodecanoyl-[acyl-carrier protein] + CO2  (cytoplasm)
   Genes: A0A2L2T2F4

800. 3-oxoacyl-[acyl-carrier-protein] reductase, EC 1.1.1.100
   3-oxodecanoyl-[acyl-carrier protein] + NADPH → 3-hydroxydecanoyl-[acyl-carrier protein] + NADP+  (cytoplasm)
   Genes: EDB82DRAFT_519267 or EDB82DRAFT_158560 or EDB82DRAFT_481754 or EDB82DRAFT_27910 or EDB82DRAFT_500029 or A0A2L2TXR3 or A0A2L2TF83 or EDB82DRAFT_510237 or A0A2L2TA88 or EDB82DRAFT_518372

801. Fatty-acid synthase, EC 2.3.1.85
   3-hydroxydecanoyl-[acyl-carrier protein] → Dec-2-enoyl-[acyl-carrier protein] + H2O  (cytoplasm)

802. Enoyl-ACP reductase, EC 1.3.1.9
   Dec-2-enoyl-[acyl-carrier protein] + NADPH → Decanoyl-[acyl-carrier protein] + NADP+  (cytoplasm)
   Genes: EDB82DRAFT_495440 or A0A2L2SSI0 or A0A2L2TMC6

803. 3-oxoacyl-[acyl-carrier-protein] synthase, EC 2.3.1.41
   Decanoyl-[acyl-carrier protein] + Malonyl-[acyl-carrier protein] → Acyl-carrier protein + 3-oxododecanoyl-[acyl-carrier protein] + CO2  (cytoplasm)
   Genes: A0A2L2T2F4

804. 3-oxoacyl-[acyl-carrier-protein] reductase, EC 1.1.1.100
   3-oxododecanoyl-[acyl-carrier protein] + NADPH → 3-hydroxydodecanoyl-[acyl-carrier protein] + NADP+  (cytoplasm)
   Genes: EDB82DRAFT_519267 or EDB82DRAFT_158560 or EDB82DRAFT_481754 or EDB82DRAFT_27910 or EDB82DRAFT_500029 or A0A2L2TXR3 or A0A2L2TF83 or EDB82DRAFT_510237 or A0A2L2TA88 or EDB82DRAFT_518372

805. Fatty-acid synthase, EC 2.3.1.85
   3-hydroxydodecanoyl-[acyl-carrier protein] → Dodec-2-enoyl-[acyl-carrier protein] + H2O  (cytoplasm)

806. Enoyl-ACP reductase, EC 1.3.1.9
   Dodec-2-enoyl-[acyl-carrier protein] + NADPH → Dodecanoyl-[acyl-carrier protein] + NADP+  (cytoplasm)
   Genes: EDB82DRAFT_495440 or A0A2L2SSI0 or A0A2L2TMC6

807. Fatty-acid synthase, EC 2.3.1.85
   Dodecanoyl-[acyl-carrier protein] + Malonyl-[acyl-carrier protein] + 2 NADPH → Acyl-carrier protein + Tetradecanoyl-[acyl-carrier protein] + CO2 + H2O + 2 NADP+  (cytoplasm)

808. Acyl-ACP-hydrolase, EC 3.1.2.14
   Dodecanoyl-[acyl-carrier protein] + H2O → Acyl-carrier protein + Dodecanoate  (cytoplasm)

809. Fatty-acid synthase, EC 2.3.1.85
   Decanoyl-[acyl-carrier protein] + Malonyl-[acyl-carrier protein] + 2 NADPH → Acyl-carrier protein + Dodecanoyl-[acyl-carrier protein] + CO2 + H2O + 2 NADP+  (cytoplasm)

810. Acyl-ACP-hydrolase, EC 3.1.2.14
   Decanoyl-[acyl-carrier protein] + H2O → Acyl-carrier protein + Decanoate  (cytoplasm)

811. Acyl-CoA synthetase, EC 6.2.1.3
   ATP + Decanoate + CoA → AMP + Decanoyl-CoA + Pyrophosphate  (cytoplasm)
   Genes: EDB82DRAFT_505964

812. Fatty-acid synthase, EC 2.3.1.85
   Octanoyl-[acyl-carrier protein] + Malonyl-[acyl-carrier protein] + 2 NADPH → Acyl-carrier protein + Decanoyl-[acyl-carrier protein] + CO2 + H2O + 2 NADP+  (cytoplasm)

813. Acyl-ACP-hydrolase, EC 3.1.2.14
   Octanoyl-[acyl-carrier protein] + H2O → Acyl-carrier protein + Octanoate + Intracellular protons  (cytoplasm)

814. Fatty-acid synthase, EC 2.3.1.85
   Hexanoyl-[acyl-carrier protein] + Malonyl-[acyl-carrier protein] + 2 NADPH → Acyl-carrier protein + Octanoyl-[acyl-carrier protein] + CO2 + H2O + 2 NADP+  (cytoplasm)

815. Acyl-ACP-hydrolase, EC 3.1.2.14
   Hexanoyl-[acyl-carrier protein] + H2O → Acyl-carrier protein + Hexanoate  (cytoplasm)

816. Acyl-CoA synthetase, EC 6.2.1.3
   ATP + Hexanoate + CoA → AMP + Hexanoyl-CoA + Pyrophosphate  (cytoplasm)
   Genes: EDB82DRAFT_505964

817. Acyl-ACP-hydrolase, EC 3.1.2.14
   Butanoyl-[acyl-carrier protein] + H2O → Acyl-carrier protein + Butanoate  (cytoplasm)

818. Acyl-CoA synthetase, EC 6.2.1.3
   ATP + Butanoate + CoA → AMP + Butanoyl-CoA + Pyrophosphate  (cytoplasm)
   Genes: EDB82DRAFT_505964

819. 3-oxoacyl-[acyl-carrier-protein] reductase, EC 1.1.1.100
   3-oxohexanoyl-[acyl-carrier protein] + NADPH → 3-hydroxyhexanoyl-[acyl-carrier protein] + NADP+  (cytoplasm)
   Genes: EDB82DRAFT_519267 or EDB82DRAFT_158560 or EDB82DRAFT_481754 or EDB82DRAFT_27910 or EDB82DRAFT_500029 or A0A2L2TXR3 or A0A2L2TF83 or EDB82DRAFT_510237 or A0A2L2TA88 or EDB82DRAFT_518372

820. Fatty-acid synthase, EC 2.3.1.85
   3-hydroxyhexanoyl-[acyl-carrier protein] → Hex-2-enoyl-[acyl-carrier protein] + H2O  (cytoplasm)

821. Enoyl-ACP reductase, EC 1.3.1.9
   Hex-2-enoyl-[acyl-carrier protein] + NADPH → Hexanoyl-[acyl-carrier protein] + NADP+  (cytoplasm)
   Genes: EDB82DRAFT_495440 or A0A2L2SSI0 or A0A2L2TMC6

822. 3-oxoacyl-[acyl-carrier-protein] reductase, EC 1.1.1.100
   3-oxotetradecanoyl-[acyl-carrier protein] + NADPH → 3-hydroxytetradecanoyl-[acyl-carrier protein] + Intracellular protons + NADP+  (cytoplasm)
   Genes: EDB82DRAFT_519267 or EDB82DRAFT_158560 or A0A2L2TKM4 or EDB82DRAFT_481754 or EDB82DRAFT_27910 or EDB82DRAFT_500029 or A0A2L2TXR3 or A0A2L2TF83 or EDB82DRAFT_510237 or A0A2L2TA88 or EDB82DRAFT_518505 or EDB82DRAFT_518372

823. Long chain beta-hydroxypalmitoyl thioester dehydratase, EC 4.2.1.61
   3-hydroxytetradecanoyl-[acyl-carrier protein] → Tetradec-2-enoyl-[acyl-carrier protein] + 2 Intracellular protons + H2O  (cytoplasm)

824. B-ketoacyl-ACP synthase (c10,0), fatty acyl CoA synthase, EC 2.3.1.85, 2.3.1.41, 1.1.1.100, 4.2.1.61, 6.3.4.1, 6.4.1.2
   3 Malonyl coenzyme A + 4 NADPH → 6-Carboxyhexanoyl-CoA + 2 CO2 + 2 CoA + 2 H2O + 4 NADP+  (cytoplasm)

825. Type III PKS
   3 Malonyl coenzyme A → 3 CO2 + 3 CoA + Triacetate lactone  (cytoplasm)
   Genes: EDB82DRAFT_523210

826. Type III PKS
   4 Malonyl coenzyme A → 4 CO2 + 4 CoA + Tetraacetic acid lactone  (cytoplasm)
   Genes: EDB82DRAFT_523210

827. Funalenone production
   7 Malonyl coenzyme A + NAD+ + S-Adenosyl-L-methionine → 7 CO2 + 7 CoA + H2O + NADH + S-Adenosyl-L-homocysteine + Funalenone  (cytoplasm)

828. Diphthine synthase, EC 2.1.1.98
   2-(3-Carboxy-3-aminopropyl)-L-histidine + H2O + S-Adenosyl-L-methionine → 2-[3-Carboxy-3-(methylammonio)propyl]-L-histidine + S-Adenosyl-L-homocysteine  (cytoplasm)
   Genes: EDB82DRAFT_264329

829. GTP 3',8-cyclase, EC 4.1.99.22
   GTP + NADPH + S-Adenosyl-L-methionine → (8S)-3',8-cyclo-7,8-dihydroguanosine 5'-triphosphate + Deoxyadenosine + L-Methionine + NADP+  (cytoplasm)
   Genes: EDB82DRAFT_487265 or EDB82DRAFT_487265

830. (8S)-3',8-cyclo-7,8-dihydroguanosine 5'-triphosphate lyase, EC 4.6.1.17
   (8S)-3',8-cyclo-7,8-dihydroguanosine 5'-triphosphate → Pyrophosphate + Precursor Z  (cytoplasm)
   Genes: EDB82DRAFT_487265

831. Thiocarboxylated molybdopterin synthase:cyclic pyranopterin phosphate sulfurtransferase, EC 2.8.1.12
   Precursor Z → Molybdopterin  (cytoplasm)

832. r2331
   Molybdän + Molybdopterin → Molybdenum cofactor  (cytoplasm)
   Genes: EDB82DRAFT_308301

833. Adenine deaminase/adenosine deaminase, EC 3.5.4.4
   Deoxyadenosine + H2O → Deoxyinosine + Ammonia  (cytoplasm)
   Genes: A0A2L2TLF1 or EDB82DRAFT_43206

834. Indoleamine 2,3-dioxygenases, Tryptophan 2,3-dioxygenase, EC 1.13.11.11
   Oxygen + L-Tryptophan → L-Formylkynurenine  (cytoplasm)
   Genes: EDB82DRAFT_287044

835. Kynurenine formamidase (formamidase), EC 3.5.1.49
   L-Formylkynurenine + H2O → Formate + L-Kynurenine  (cytoplasm)
   Genes: EDB82DRAFT_528393

836. Kynureninase, EC 3.7.1.3
   H2O + L-Kynurenine → L-Alanine + Anthranilate  (cytoplasm)
   Genes: A0A2L2TAS4 or A0A2L2TBM4

837. Kynurenine 3-monooxygenase, EC 1.14.13.9
   L-Kynurenine + NADPH + Oxygen → H2O + 3-Hydroxykynurenine + NADP+  (cytoplasm)
   Genes: A0A2L2TIE6 or A0A2L2TIE6

838. Kynureninase, EC 3.7.1.3
   H2O + 3-Hydroxykynurenine → L-Alanine + 3-Hydroxyanthranilate  (cytoplasm)
   Genes: A0A2L2TAS4 or A0A2L2TBM4

839. Aminoacyl-tRNA synthetase (Trp)
   ATP + Aminoacyl-tRNA (Trp) + L-Tryptophan → Aminoacyl-tRNA (Trp) loaded + AMP + Pyrophosphate  (cytoplasm)
   Genes: A0A2L2TQ35

840. Methylenetetrahydrofolate reductase (NADPH), EC 1.5.1.20
   5,10-Methylenetetrahydrofolate + NADPH ⇌ 5-Methyltetrahydrofolate + NADP+  (cytoplasm)
   Genes: EDB82DRAFT_505296

841. Aminoacyl-tRNA synthetase (Gly)
   ATP + Glycine + Aminoacyl-tRNA (Gly) → Aminoacyl-tRNA (Gly) loaded + AMP + Pyrophosphate  (cytoplasm)
   Genes: EDB82DRAFT_477127 or EDB82DRAFT_477127

842. Adenosine kinase, EC 2.7.1.20
   Adenosine + ATP → ADP + AMP  (cytoplasm)
   Genes: A0A2L2SQ39

843. Oxalate decarboxylase, EC 4.1.1.2
   Oxalate → CO2 + Formate  (cytoplasm)
   Genes: EDB82DRAFT_503259

844. Phosphoglycerate dehydrogenase, EC 1.1.1.95
   3-Phospho-D-glycerate + NAD+ ⇌ NADH + 3-Phosphonooxypyruvate  (cytoplasm)
   Genes: EDB82DRAFT_568085 or EDB82DRAFT_243089

845. Chorismate mutase, EC 5.4.99.5
   Chorismate ⇌ Prephenate  (cytoplasm)
   Genes: A0A2L2ST24

846. Prephenate dehydratase, EC 4.2.1.51
   Prephenate → CO2 + H2O + Phenylpyruvate  (cytoplasm)
   Genes: EDB82DRAFT_479844

847. Phenylpyruvate decarboxylase, EC 4.1.1.43
   Phenylpyruvate → CO2 + Phenylacetaldehyde  (cytoplasm)
   Genes: EDB82DRAFT_255688 or EDB82DRAFT_255688

848. 4-hydroxyphenylpyruvate dioxygenase, EC 1.13.11.27
   Oxygen + Phenylpyruvate → 2-Hydroxyphenylacetic acid + CO2  (cytoplasm)
   Genes: EDB82DRAFT_177896

849. Phenylpyruvate oxidase
   NADPH + Oxygen + Phenylpyruvate → CO2 + H2O + NADP+ + Phenylacetate  (cytoplasm)

850. Prephenate dehydrogenase (NADP+), EC 1.3.1.13
   NADP+ + Prephenate → 3-(4-Hydroxyphenyl)pyruvate + CO2 + NADPH  (cytoplasm)
   Genes: A0A2L2T4Y2

851. 4-hydroxyphenylpyruvate dioxygenase, EC 1.13.11.27
   3-(4-Hydroxyphenyl)pyruvate + Oxygen → CO2 + Homogentisate  (cytoplasm)
   Genes: EDB82DRAFT_515273 or EDB82DRAFT_515273 or EDB82DRAFT_515273

852. dehydroshikimate dehydrogenase, EC 1.1.1.25
   3-Dehydroshikimate + NADPH → NADP+ + Shikimate  (cytoplasm)
   Genes: EDB82DRAFT_189583 or EDB82DRAFT_189583

853. Quinate 5-dehydrogenase, EC 1.1.1.24
   NAD+ + Quinate ⇌ 3-Dehydroquinate + NADH  (cytoplasm)
   Genes: EDB82DRAFT_514379 or EDB82DRAFT_177845

854. Erythrose-4-phosphate phosphatase, EC 3.1.3.58
   D-Erythrose 4-phosphate + H2O → D-Erythrose + Orthophosphate  (cytoplasm)

855. Glycerol dehydrogenase, EC 1.1.1.72
   D-Erythrose + NADPH ⇌ Erythritol + NADP+  (cytoplasm)
   Genes: EDB82DRAFT_498643 or EDB82DRAFT_507613 or EDB82DRAFT_498643

856. Erythrose dehydrogenase
   Erythritol + NAD+ ⇌ L-Erythrulose + NADH  (cytoplasm)

857. Erythrulose kinase
   ATP + L-Erythrulose → ADP + Erythrulose 1-phosphate  (cytoplasm)
   Genes: EDB82DRAFT_223216 or EDB82DRAFT_223216

858. Ketotetrose-phosphate aldolase, EC 4.1.2.2
   Erythrulose 1-phosphate → Formaldehyde + D-Glyceraldehyde 3-phosphate  (cytoplasm)

859. Glyceraldehyde 3-phosphate dehydrogenase side activity
   D-Erythrose 4-phosphate + H2O + NAD+ → 4-phospho-D-erythronic acid + NADH  (cytoplasm)
   Genes: EDB82DRAFT_480833 or EDB82DRAFT_480833

860. 4-P-Erythronate phosphatase
   4-phospho-D-erythronic acid + H2O → D-erythronic acid + Orthophosphate  (cytoplasm)
   Genes: EDB82DRAFT_433405

861. Malate dehydrogenase (NADP-specific) (malic enzyme), EC 1.1.1.40
   (S)-Malate + NADP+ → CO2 + NADPH + Pyruvate  (cytoplasm)
   Genes: EDB82DRAFT_526726

862. Oxalate decarboxylase, EC 4.1.1.2
   Oxalate (extracellular) → Carbon dioxide (extracellular) + Formate (extracellular)  (extracellular)
   Genes: EDB82DRAFT_453401

863. GTP cyclohydrolase I, EC 3.5.4.16
   GTP + H2O → 2-Amino-4-hydroxy-6-(erythro-1,2,3-trihydroxypropyl)-dihydropteridine triphosphate + Formate  (cytoplasm)
   Genes: EDB82DRAFT_514712

864. Glycerophosphatase, alkaline phosphatase; nucleoside triphosphatase, EC 3.1.3.1
   2-Amino-4-hydroxy-6-(erythro-1,2,3-trihydroxypropyl)-dihydropteridine triphosphate + 3 H2O → 2-Amino-4-hydroxy-6-(D-erythro-1,2,3-trihydroxypropyl)-7,8-dihydropteridine + 3 Orthophosphate  (cytoplasm)
   Genes: A0A2L2TEE6

865. Dihydroneopterin aldolase, EC 4.1.2.25
   2-Amino-4-hydroxy-6-(D-erythro-1,2,3-trihydroxypropyl)-7,8-dihydropteridine → 2-Amino-4-hydroxy-6-hydroxymethyl-7,8-dihydropteridine + Glycolaldehyde  (cytoplasm)
   Genes: EDB82DRAFT_106358

866. 6-Hydroxymethyl-7,8 dihydropterin pyrophosphokinase, EC 2.7.6.3
   2-Amino-4-hydroxy-6-hydroxymethyl-7,8-dihydropteridine + ATP → 2-Amino-7,8-dihydro-4-hydroxy-6-(diphosphooxymethyl)pteridine + AMP  (cytoplasm)
   Genes: EDB82DRAFT_478280

867. Glycolaldehyde dehydrogenase, EC 1.2.1.21
   Glycolaldehyde + H2O + NAD+ ⇌ Glycolate + NADH  (cytoplasm)

868. Glycolate oxidase, EC 1.1.3.15
   Glycolate + Oxygen → Glyoxylate + Hydrogen peroxide  (cytoplasm)

869. Formate-dihydrofolate ligase (10-Formyltetrahydrofolate synthetase, FTHFS) (Trifunctional), EC 6.3.4.3
   ATP (mitochondrial) + Formate (mitochondrial) + Tetrahydrofolate (mitochondrial) → ADP (mitochondrial) + 10-Formyltetrahydrofolate (mitochondrial) + Orthophosphate (mitochondrial)  (mitochondria)
   Genes: A0A2L2TTA5

870. Methenyltetrahydrofolate cyclohydrolase (Trifunctional), EC 3.5.4.9
   10-Formyltetrahydrofolate (mitochondrial) ⇌ Water (mitochondrial) + 5,10-Methenyltetrahydrofolate (mitochondrial)  (mitochondria)
   Genes: A0A2L2TTA5

871. Pyruvate carboxylase, EC 6.4.1.1
   ATP (mitochondrial) + CO2 + Water (mitochondrial) + Pyruvate (mitochondrial) → ADP (mitochondrial) + Oxaloacetate (mitochondrial) + Orthophosphate (mitochondrial)  (mitochondria)

872. Citrate synthase, EC 2.3.3.1
   Acetyl coenzyme A + Water (mitochondrial) + Oxaloacetate (mitochondrial) → Citrate (mitochondrial) + CoA  (mitochondria)
   Genes: EDB82DRAFT_493581 or EDB82DRAFT_69513 or EDB82DRAFT_493581

873. Aconitate hydratase, EC 4.2.1.3
   Citrate (mitochondrial) ⇌ cis-Aconitate (mitochondrial) + Water (mitochondrial)  (mitochondria)
   Genes: EDB82DRAFT_431307 or EDB82DRAFT_570114 or A0A2L2SY58 or A0A2L2TT52

874. Aconitate hydratase, EC 4.2.1.3
   cis-Aconitate (mitochondrial) + Water (mitochondrial) ⇌ Isocitrate (mitochondrial)  (mitochondria)
   Genes: EDB82DRAFT_431307 or EDB82DRAFT_570114 or A0A2L2SY58 or A0A2L2TT52

875. Isocitrate dehydrogenase (NADP+), EC 1.1.1.42
   Isocitrate (mitochondrial) + NADP+ (mitochondrial) → 2-Oxoglutarate (mitochondrial) + CO2 + NADPH (mitochondrial)  (mitochondria)
   Genes: EDB82DRAFT_424972 or EDB82DRAFT_424972

876. alpha-ketoglutarate dehydrogenase, EC 1.2.4.2
   2-Oxoglutarate (mitochondrial) + H+ + (thiamine diphosphate)-alpha-ketoglutarate dehydrogenase → Decarboxylated 2-Oxoglutarate bound to alpha-ketoglutarate dehydrogenase + CO2  (mitochondria)
   Genes: EDB82DRAFT_556554 or EDB82DRAFT_556554

877. Dihydrolipoamide S-succinyl transferase, EC 2.3.1.61
   Decarboxylated 2-Oxoglutarate bound to alpha-ketoglutarate dehydrogenase + (LipS2)-dihydrolipoyl transsuccinylase → 2-Oxoglutarate bound to dihydrolipoyl transsuccinylase + (thiamine diphosphate)-alpha-ketoglutarate dehydrogenase  (mitochondria)
   Genes: EDB82DRAFT_449124

878. 4-Aminobutyrate transaminase, EC 2.6.1.19
   2-Oxoglutarate (mitochondrial) + 4-Aminobutanoate (mitochondrial) → L-Glutamate (mitochondrial) + Succinate-semialdehyde (mitochondrial)  (mitochondria)
   Genes: EDB82DRAFT_479668

879. Glutamate decarboxylase, EC 4.1.1.15
   L-Glutamate (mitochondrial) → CO2 + 4-Aminobutanoate (mitochondrial)  (mitochondria)
   Genes: EDB82DRAFT_488445 or EDB82DRAFT_488445 or EDB82DRAFT_488445

880. Alanine transaminase, EC 2.6.1.2
   L-Glutamate (mitochondrial) + Pyruvate (mitochondrial) ⇌ 2-Oxoglutarate (mitochondrial) + L-Alanine (mitochondrial)  (mitochondria)
   Genes: EDB82DRAFT_132637

881. Aspartate transaminase, EC 2.6.1.1
   L-Glutamate (mitochondrial) + Oxaloacetate (mitochondrial) ⇌ 2-Oxoglutarate (mitochondrial) + L-Aspartate (mitochondrial)  (mitochondria)
   Genes: A0A2L2TYK0

882. Acetylornithine aminotransferase, EC 2.6.1.11
   L-Glutamate (mitochondrial) + N-Acetyl-L-glutamate 5-semialdehyde (mitochondrial) ⇌ 2-Oxoglutarate (mitochondrial) + N2-Acetyl-L-ornithine (mitochondrial)  (mitochondria)
   Genes: EDB82DRAFT_488442

883. Branched chain amino acid aminotransferase, EC 2.6.1.42
   L-Glutamate (mitochondrial) + 2-Oxoisovalerate (mitochondrial) ⇌ 2-Oxoglutarate (mitochondrial) + L-Valine (mitochondrial)  (mitochondria)
   Genes: A0A2L2TI24 or EDB82DRAFT_509128

884. Branched chain amino acid aminotransferase, EC 2.6.1.42
   4-Methyl-2-oxopentanoate + L-Glutamate (mitochondrial) ⇌ 2-Oxoglutarate (mitochondrial) + L-Leucine (mitochondrial)  (mitochondria)
   Genes: A0A2L2TI24 or EDB82DRAFT_509128

885. Branched chain amino acid aminotransferase, EC 2.6.1.42
   (S)-3-Methyl-2-oxopentanoate; 3-Methyl-2-oxovaleric acid + L-Glutamate (mitochondrial) ⇌ 2-Oxoglutarate (mitochondrial) + L-Isoleucine (mitochondrial)  (mitochondria)
   Genes: A0A2L2TI24 or EDB82DRAFT_509128
   Rhea 24804

886. Malate dehydrogenase side reaction
   2-Oxoglutarate (mitochondrial) + NADH (mitochondrial) → NAD+ (mitochondrial) + (S)-2-hydroxyglutaric acid  (mitochondria)

887. Isocitrate dehydrogenase (NAD+), EC 1.1.1.41
   Isocitrate (mitochondrial) + NAD+ (mitochondrial) → 2-Oxoglutarate (mitochondrial) + CO2 + NADH (mitochondrial)  (mitochondria)
   Genes: EDB82DRAFT_267010 and EDB82DRAFT_548278

888. Malate dehydrogenase, EC 1.1.1.37
   (S)-Malate (mitochondrial) + NAD+ (mitochondrial) ⇌ NADH (mitochondrial) + Oxaloacetate (mitochondrial)  (mitochondria)
   Genes: A0A2L2T8P6 or A0A2L2T8P6

889. Dihydrolipoamide S-acetyltransferase and lipoamide dehydrogenase, EC 2.3.1.12
   S-Acetyldihydrolipoamide (mitochondrial) + CoA + NAD+ (mitochondrial) ⇌ Acetyl coenzyme A + Lipoamide (mitochondrial) + NADH (mitochondrial)  (mitochondria)
   Genes: EDB82DRAFT_185867 and EDB82DRAFT_547124 and EDB82DRAFT_477406

890. Malate synthase, EC 2.3.3.9
   Acetyl coenzyme A + Glyoxylate (extracellular) + Water (mitochondrial) → CoA + (S)-Malate (mitochondrial)  (mitochondria)
   Genes: EDB82DRAFT_144479

891. Fumarate hydratase, EC 4.2.1.2
   Fumarate (mitochondrial) + Water (mitochondrial) ⇌ (S)-Malate (mitochondrial)  (mitochondria)
   Genes: EDB82DRAFT_496479

892. Malate dehydrogenase (NADP-specific) (malic enzyme), EC 1.1.1.40
   (S)-Malate (mitochondrial) + NADP+ (mitochondrial) → CO2 + NADPH (mitochondrial) + Pyruvate (mitochondrial)  (mitochondria)
   Genes: A0A2L2T1N1

893. Methylenetetrahydrofolate dehydrogenase (NADP+) (Trifunctional), EC 1.5.1.5
   5,10-Methenyltetrahydrofolate (mitochondrial) + NADPH (mitochondrial) ⇌ 5,10-Methylenetetrahydrofolate (mitochondrial) + NADP+ (mitochondrial)  (mitochondria)
   Genes: A0A2L2TTA5

894. Methylenetetrahydrofolate reductase (NADPH), EC 1.5.1.20
   5,10-Methylenetetrahydrofolate (mitochondrial) + NADPH (mitochondrial) ⇌ 5-Methyltetrahydrofolate (mitochondrial) + NADP+ (mitochondrial)  (mitochondria)
   Genes: EDB82DRAFT_267350

895. N-Acetyl-gamma-glutamyl-phosphate reductase (EC 1.2.1.38) and acetylglutamate kinase (EC 2.7.2.8)
   NADPH (mitochondrial) + N-Acetyl-L-glutamate 5-phosphate (mitochondrial) ⇌ NADP+ (mitochondrial) + N-Acetyl-L-glutamate 5-semialdehyde (mitochondrial) + Orthophosphate (mitochondrial)  (mitochondria)
   Genes: EDB82DRAFT_510795

896. Delta-1-pyrroline-5-carboxylate dehydrogenase, EC 1.5.1.12
   L-Glutamate 5-semialdehyde (mitochondrial) + Water (mitochondrial) + NADP+ (mitochondrial) ⇌ L-Glutamate (mitochondrial) + NADPH (mitochondrial)  (mitochondria)
   Genes: EDB82DRAFT_83229